# Biotin metabolism - Corynebacterium lujinxingii
KEGG pathway cluj00780
Organism: Corynebacterium lujinxingii (Prokaryotes > Bacteria > Actinomycetota > Corynebacterium)
Derived from the reference map by orthology, which does not show that the pathway is active here.
Class: Metabolism > Metabolism of cofactors and vitamins

Reactions
  Dethiobiotin => Biotin. Dethiobiotin + Sulfur donor + 2 S-Adenosyl-L-methionine + 2 e- + 2 H+ <=> Biotin + 2 L-Methionine + 2 5'-Deoxyadenosine (R01078, EC 2.8.1.6). Catalysed by biotin synthase: bioB (IAU68_02155).
  Biotin => Biotinyl-5'-AMP. ATP + Biotin <=> Diphosphate + Biotinyl-5'-AMP (R01074, EC 6.3.4.15). Catalysed by BirA family transcriptional regulator, biotin operon repressor / biotin---[acetyl-CoA-carboxylase] ligase: IAU68_02305.
  Biotinyl-5'-AMP => Holo-[carboxylase]. Biotinyl-5'-AMP + Apo-[carboxylase] <=> AMP + Holo-[carboxylase] (R05145, EC 6.3.4.15). Catalysed by BirA family transcriptional regulator, biotin operon repressor / biotin---[acetyl-CoA-carboxylase] ligase: IAU68_02305.
